Organism: Hoskinsella hominis. Proteins placed by automatic annotation (unreviewed entries).

Member: glucosamine-1-phosphate N-acetyltransferase (EC 2.3.1.157); UDP-N-acetylglucosamine diphosphorylase (EC 2.7.7.23). Genes: glmU (H9Q80_07155, A0A7G9GSC9)
  alpha-D-glucosamine 1-phosphate + acetyl-CoA = N-acetyl-alpha-D-glucosamine 1-phosphate + CoA + H(+) [RHEA:13725]
  N-acetyl-alpha-D-glucosamine 1-phosphate + UTP + H(+) = UDP-N-acetyl-alpha-D-glucosamine + diphosphate [RHEA:13509]

Pathway: LPS lipid A biosynthesis (bacterial outer membrane biogenesis) in Hoskinsella hominis.
